Organism: Eragrostis curvula
Source: MapMan bin assignment (PLAZA 5.0)

Genes assigned to this bin (3):
- EJB05_03260
- EJB05_34747
- EJB05_03259

MapMan bin: Protein homeostasis > protein quality control > plastidial Hsp70 chaperone system > chaperone (cpHsc70)
Identifier: 19.1.4.1
Parent bin: Protein homeostasis > protein quality control > plastidial Hsp70 chaperone system
